MapMan bin: Photosynthesis > calvin cycle > NADPH-dependent malate dehydrogenase (NADP-MDH)
Species: Physcomitrium patens
Database: MapMan bin assignment (MapMan store resource 542)
Identifier: 1.2.12
Parent bin: Photosynthesis > calvin cycle

Genes assigned to this bin (3):
- pp3c14_16940v3.1
- pp3c17_20310v3.1
- pp3c2_2120v3.1
